One subsystem of EMBL GEMs Conexibacter woesei DSM 14684, a genome-scale metabolic model of Conexibacter woesei DSM 14684: 12 reactions and 7 genes.
The model file names no subsystems; reactions are grouped by the subsystem or pathway that their identifiers have in BiGG, VMH, KEGG or MetaCyc, so a group may be only a fragment of its pathway.

reaction | equation | compartment | EC | gene rule | PMID
Aldehyde dehydrogenase  propanal  NAD | H2O + Nicotinamide adenine dinucleotide + Propanal => 2 H+ + Nicotinamide adenine dinucleotide - reduced + Propionate (n-C3:0) | cytosol | - | WP_012936325.1 | -
Aldehyde dehydrogenase  aminoacetaldehyde  NAD | H2O + Nicotinamide adenine dinucleotide + Aminoacetaldehyde => Glycine + H+ + Nicotinamide adenine dinucleotide - reduced | cytosol | - | WP_012936325.1 | -
Aldehyde dehydrogenase  hexanal  NAD | H2O + Nicotinamide adenine dinucleotide + Hexanal => 2 H+ + Hexanoate (n-C6:0) + Nicotinamide adenine dinucleotide - reduced | cytosol | 1.2.1.3, 1.2.1.36, 1.2.1.48 | WP_012936325.1 | -
Arabinose reductase | L-Arabinose + H+ + Nicotinamide adenine dinucleotide phosphate - reduced <=> Nicotinamide adenine dinucleotide phosphate + L Arabinitol | cytosol | 1.1.1.2, 1.1.1.21 | WP_012931573.1 | -
Beta glucosidase  cellobiose | H2O + Cellobiose => 2 D-Glucose | extracellular space | 3.2.1.21, 3.2.1.74 | WP_012935747.1 | -
Beta glucosidase  methyl alpha D glucoside | H2O + Alpha Methyl D glucoside => D-Glucose + Methanol | extracellular space | 3.2.1.21 | WP_012935747.1 | -
Beta glucosidase | H2O + Beta Methylglucoside => D-Glucose + Methanol | extracellular space | 3.2.1.21 | WP_012935747.1 | -
FORAMD | H2O + Formamide => Formate + Ammonium | cytosol | 3.5.1.49 | WP_012935348.1 or WP_012936200.1 | -
Inositol catabolic reactions  lumped | ATP + 2-Inosose => ADP + Dihydroxyacetone phosphate + 2 H+ + Malonate semialdehyde | cytosol | - | - | -
B phosphoglucomutase | Beta D glucose 6 phosphate <=> Beta D Glucose 1 phosphate | cytosol | 5.4.2.6 | - | -
Salicin 6 phosphate glucohydrolase | H2O + Salicin 6-phosphate => D-Glucose 6-phosphate + 2 Hydroxymethyl phenol | cytosol | 3.2.1.86 | WP_012936899.1 | -
Tartrate decarboxylase | H+ + L-tartrate => CO2 + (R)-Glycerate | cytosol | 4.1.1.73 | WP_012932517.1 | -

Subsystem: Carbohydrates and related molecules